Cysteine and methionine metabolism - Picrophilus oshimae
KEGG pathway pto00270
Organism: Picrophilus oshimae (Prokaryotes > Archaea > Thermoplasmatota > Picrophilus)
Projected from a reference pathway through KEGG orthologs, so not all of it need apply to this organism.
Class: Metabolism > Amino acid metabolism

[Methionine biosynthesis, aspartate => homoserine => methionine (module M00017, partly present)]
(1) L-Aspartate => 4-Phospho-L-aspartate. ATP + L-Aspartate <=> ADP + 4-Phospho-L-aspartate (R00480, EC 2.7.2.4). Catalysed by aspartate kinase: PTO1368.
(2) 4-Phospho-L-aspartate => L-Aspartate 4-semialdehyde. L-Aspartate 4-semialdehyde + Orthophosphate + NADP+ <=> 4-Phospho-L-aspartate + NADPH + H+ (R02291, EC 1.2.1.11). Catalysed by aspartate-semialdehyde dehydrogenase: PTO1367.
(3) L-Aspartate 4-semialdehyde <=> L-Homoserine. L-Homoserine + NAD+ <=> L-Aspartate 4-semialdehyde + NADH + H+ (R01773, EC 1.1.1.3). Catalysed by homoserine dehydrogenase: PTO1417. Alternatively: L-Homoserine + NADP+ <=> L-Aspartate 4-semialdehyde + NADPH + H+ (R01775, EC 1.1.1.3). Catalysed by homoserine dehydrogenase: PTO1417.
(4) L-Homoserine <=> O-Succinyl-L-homoserine. Reaction R01777. No gene is listed for this step.
(5) O-Succinyl-L-homoserine => L-Cystathionine. O-Succinyl-L-homoserine + L-Cysteine <=> L-Cystathionine + Succinate (R03260, EC 2.5.1.48). Catalysed by cystathionine gamma-synthase: PTO1102, PTO0477.
(6) From the product of step 3: L-Homoserine => O-Phospho-L-homoserine. ATP + L-Homoserine <=> ADP + O-Phospho-L-homoserine (R01771, EC 2.7.1.39). Catalysed by homoserine kinase: PTO0476.
(7) O-Phospho-L-homoserine => L-Cystathionine. Reaction R13363. No gene is listed for this step.
(8) L-Cystathionine => L-Homocysteine. Reaction R01286. No gene is listed for this step.
(9) L-Homocysteine => L-Methionine. 5-Methyltetrahydropteroyltri-L-glutamate + L-Homocysteine <=> Tetrahydropteroyltri-L-glutamate + L-Methionine (R04405, EC 2.1.1.14). Catalysed by 5-methyltetrahydropteroyltriglutamate--homocysteine methyltransferase: PTO0185, PTO0186.

[Methionine degradation (module M00035, partly present)]
(1) L-Methionine => S-Adenosyl-L-methionine. Orthophosphate + Diphosphate + S-Adenosyl-L-methionine <=> ATP + L-Methionine + H2O (R00177, EC 2.5.1.6). Catalysed by S-adenosylmethionine synthetase: PTO0744.
(2) S-Adenosyl-L-methionine => S-Adenosyl-L-homocysteine. Reaction R04858. No gene is listed for this step.
(3) S-Adenosyl-L-homocysteine => L-Homocysteine. S-Adenosyl-L-homocysteine + H2O <=> Adenosine + L-Homocysteine (R00192, EC 3.13.2.1). Catalysed by adenosylhomocysteinase: PTO1270.
(4) L-Serine + L-Homocysteine => L-Cystathionine. Reaction R01290. No gene is listed for this step.

[Further reactions]
  S-Adenosyl-L-methionine => S-Adenosylmethioninamine. S-Adenosyl-L-methionine + H+ <=> S-Adenosylmethioninamine + CO2 (R00178, EC 4.1.1.50). Catalysed by S-adenosylmethionine decarboxylase: PTO1286.
  S-Adenosylmethioninamine => 5'-Methylthioadenosine. S-Adenosylmethioninamine + Putrescine <=> 5'-Methylthioadenosine + Spermidine (R01920, EC 2.5.1.16). Catalysed by spermidine synthase: PTO0613.
  5'-Methylthioadenosine => S-Methyl-5-thio-D-ribose 1-phosphate. 5'-Methylthioadenosine + Orthophosphate <=> Adenine + S-Methyl-5-thio-D-ribose 1-phosphate (R01402, EC 2.4.2.28). Catalysed by 5'-methylthioadenosine phosphorylase: PTO0123, PTO0942.
  O-Acetyl-L-serine + Hydrogen sulfide => L-Cysteine. O-Acetyl-L-serine + Hydrogen sulfide <=> L-Cysteine + Acetate (R00897, EC 2.5.1.47). Catalysed by cysteine synthase: PTO0151, PTO0953.
  5'-Methylthioadenosine => 5'-S-Methyl-5'-thioinosine. 5'-Methylthioadenosine + H2O <=> 5'-S-Methyl-5'-thioinosine + Ammonia (R09660, EC 3.5.4.31). Catalysed by 5-methylthioadenosine/S-adenosylhomocysteine deaminase: PTO0725.
  L-Aspartate 4-semialdehyde => L-Homocysteine. Hydrogen sulfide + L-Aspartate 4-semialdehyde + 2 Reduced ferredoxin + 2 H+ <=> L-Homocysteine + H2O + 2 Oxidized ferredoxin (R12505, EC 2.8.1.16). Catalysed by L-aspartate semialdehyde sulfurtransferase ferredoxin: PTO0897.
  S-Inosyl-L-homocysteine => S-Adenosyl-L-homocysteine. S-Adenosyl-L-homocysteine + H2O <=> S-Inosyl-L-homocysteine + Ammonia (R00193, EC 3.5.4.28). Catalysed by 5-methylthioadenosine/S-adenosylhomocysteine deaminase: PTO0725.
  O-Acetyl-L-homoserine => L-Homocysteine. O-Acetyl-L-homoserine + Thiosulfate + Thioredoxin + H+ <=> L-Homocysteine + Sulfite + Thioredoxin disulfide + Acetate (R02026). Catalysed by cystathionine gamma-synthase: PTO1102, PTO0477.
  O-Acetyl-L-homoserine => L-Cystathionine. O-Acetyl-L-homoserine + L-Cysteine <=> L-Cystathionine + Acetate (R03217, EC 2.5.1.48). Catalysed by cystathionine gamma-synthase: PTO1102, PTO0477.
  O-Succinyl-L-homoserine => 2-Oxobutanoate. O-Succinyl-L-homoserine + H2O <=> 2-Oxobutanoate + Succinate + Ammonia (R00999, EC 2.5.1.48). Catalysed by cystathionine gamma-synthase: PTO1102, PTO0477.
  O-Succinyl-L-homoserine => L-Homocysteine. O-Succinyl-L-homoserine + Hydrogen sulfide <=> L-Homocysteine + Succinate (R01288, EC 2.5.1.48). Catalysed by cystathionine gamma-synthase: PTO1102, PTO0477.
  3-Sulfino-L-alanine => 3-Sulfinylpyruvate. 3-Sulfino-L-alanine + 2-Oxoglutarate <=> 3-Sulfinylpyruvate + L-Glutamate (R02619, EC 2.6.1.1). Catalysed by aspartate aminotransferase: PTO1109.
  Mercaptopyruvate => Pyruvate. Mercaptopyruvate + Thioredoxin <=> Hydrogen sulfide + Pyruvate + Thioredoxin disulfide (R03105, EC 2.8.1.2). Catalysed by thiosulfate/3-mercaptopyruvate sulfurtransferase: PTO0951.
  L-Cysteine <=> Mercaptopyruvate. L-Cysteine + 2-Oxoglutarate <=> Mercaptopyruvate + Glutamate (R00896, EC 2.6.1.1). Catalysed by aspartate aminotransferase: PTO1109.
  L-Cysteate <=> 3-Sulfopyruvate. L-Cysteate + 2-Oxoglutarate <=> 3-Sulfopyruvate + L-Glutamate (R02433, EC 2.6.1.1). Catalysed by aspartate aminotransferase: PTO1109.
  3-Phosphonooxypyruvate <=> 3-Phospho-D-glycerate. 3-Phospho-D-glycerate + NAD+ <=> 3-Phosphonooxypyruvate + NADH + H+ (R01513, EC 1.1.1.95). Catalysed by D-3-phosphoglycerate dehydrogenase / 2-oxoglutarate reductase: PTO0372.
  O-Phospho-L-serine => L-Cysteine. O-Phospho-L-serine + Hydrogen sulfide <=> L-Cysteine + Orthophosphate (R07274, EC 2.5.1.47). Catalysed by cysteine synthase: PTO0151, PTO0953.
  L-Methionine S-oxide => L-Methionine. L-Methionine + Thioredoxin disulfide + H2O <=> L-Methionine S-oxide + Thioredoxin (R02025, EC 1.8.4.14). Catalysed by L-methionine (R)-S-oxide reductase: PTO0980.
  (2R)-3-Sulfolactate <=> 3-Sulfopyruvate. (2R)-3-Sulfolactate + NAD+ <=> 3-Sulfopyruvate + NADH + H+ (R07136, EC 1.1.1.37). Catalysed by malate dehydrogenase: PTO0994.
